Fatty acid synthesis in Bacteroides xylanisolvens ERR1022297
Subsystem of AGORA2 Bacteroides xylanisolvens ERR1022297, a genome-scale metabolic model of Bacteroides xylanisolvens ERR1022297, version 2.01. It holds 118 reactions and 18 genes.

1. 10-methyl-trans-undec-2-enoyl-ACPNAD+ oxidoreductase (A-specific), EC 1.3.1.9
   10-methyl-trans-undec-2-enoyl-ACP + H+ + NADH -> 10-methyl-undecanoyl-ACP + NAD+  (cytosol)
   Genes: ERR1022297.contigs.RAST.CDS.3561
   MetaNetX MNXR27722

2. 10-methyl-undecanoyl-ACPmalonyl-[acyl-carrier-protein] C-acyltransferase (decarboxylating), EC 2.3.1.41
   10-methyl-undecanoyl-ACP + H+ + Malonyl-[acyl-carrier protein] -> 12-methyl-3-oxo-tridecanoyl-ACP + acyl carrier protein + CO2  (cytosol)
   Genes: (ERR1022297.contigs.RAST.CDS.3533 or ERR1022297.contigs.RAST.CDS.6091 or ERR1022297.contigs.RAST.CDS.6513 or ERR1022297.contigs.RAST.CDS.736) and (ERR1022297.contigs.RAST.CDS.2540 or ERR1022297.contigs.RAST.CDS.6087)
   MetaNetX MNXR47572

3. 12-methyl-3-oxo-tridecanoyl-ACPNADP+ oxidoreductase, EC 1.1.1.100
   12-methyl-3-oxo-tridecanoyl-ACP + H+ + NADPH <-> 12-methyl-3-hydroxy-tridecanoyl-ACP + NADP+  (cytosol)
   Genes: ERR1022297.contigs.RAST.CDS.5982 or ERR1022297.contigs.RAST.CDS.6089 or ERR1022297.contigs.RAST.CDS.975
   MetaNetX MNXR27700

4. Fatty-acyl-ACP synthase (n-C14:0ACP), reversed
   acyl carrier protein + CO2 + H2O + Myristoyl-ACP (n-C14:0ACP) + 2 NADP+ -> Dodecanoyl-ACP (n-C12:0ACP) + 3 H+ + Malonyl-[acyl-carrier protein] + 2 NADPH  (cytosol)
   MetaNetX MNXR55397

5. 3-oxoacyl-[acyl-carrier-protein] synthase (n-C14:0), EC 2.3.1.41
   Dodecanoyl-ACP (n-C12:0ACP) + H+ + Malonyl-[acyl-carrier protein] -> 3-Oxotetradecanoyl-[acyl-carrier protein] + acyl carrier protein + CO2  (cytosol)
   Genes: (ERR1022297.contigs.RAST.CDS.6513 or ERR1022297.contigs.RAST.CDS.3533 or ERR1022297.contigs.RAST.CDS.6091 or ERR1022297.contigs.RAST.CDS.736) and (ERR1022297.contigs.RAST.CDS.2540 or ERR1022297.contigs.RAST.CDS.6087)
   MetaNetX MNXR81382

6. 3-oxoacyl-[acyl-carrier-protein] reductase (n-C14:0), EC 1.1.1.100
   3-Oxotetradecanoyl-[acyl-carrier protein] + H+ + NADPH <-> (R)-3-Hydroxytetradecanoyl-[acyl-carrier protein] + NADP+  (cytosol)
   Genes: ERR1022297.contigs.RAST.CDS.5982 or ERR1022297.contigs.RAST.CDS.6089 or ERR1022297.contigs.RAST.CDS.975
   MetaNetX MNXR68185

7. 3-hydroxyacyl-[acyl-carrier-protein] dehydratase (n-C14:0), EC 4.2.1.59
   (R)-3-Hydroxytetradecanoyl-[acyl-carrier protein] -> H2O + trans-Tetradec-2-enoyl-[acyl-carrier protein]  (cytosol)
   MetaNetX MNXR68170

8. enoyl-[acyl-carrier-protein] reductase (NADH) (n-C14:0), EC 1.3.1.9
   H+ + NADH + trans-Tetradec-2-enoyl-[acyl-carrier protein] -> Myristoyl-ACP (n-C14:0ACP) + NAD+  (cytosol)
   Genes: ERR1022297.contigs.RAST.CDS.3561
   MetaNetX MNXR68773

9. 3-oxoacyl-[acyl-carrier-protein] synthase (n-C16:0), EC 2.3.1.41
   H+ + Malonyl-[acyl-carrier protein] + Myristoyl-ACP (n-C14:0ACP) -> 3-Oxohexadecanoyl-[acyl-carrier protein] + acyl carrier protein + CO2  (cytosol)
   Genes: (ERR1022297.contigs.RAST.CDS.2540 or ERR1022297.contigs.RAST.CDS.6087) and (ERR1022297.contigs.RAST.CDS.6513 or ERR1022297.contigs.RAST.CDS.3533 or ERR1022297.contigs.RAST.CDS.6091 or ERR1022297.contigs.RAST.CDS.736)
   MetaNetX MNXR81383

10. 3-oxoacyl-[acyl-carrier-protein] reductase (n-C16:0), EC 1.1.1.100
   3-Oxohexadecanoyl-[acyl-carrier protein] + H+ + NADPH <-> R-3-hydroxypalmitoyl-[acyl-carrier protein] + NADP+  (cytosol)
   Genes: ERR1022297.contigs.RAST.CDS.975 or ERR1022297.contigs.RAST.CDS.6089 or ERR1022297.contigs.RAST.CDS.5982
   MetaNetX MNXR68186

11. 3-hydroxyacyl-[acyl-carrier-protein] dehydratase (n-C16:0), EC 4.2.1.59
   R-3-hydroxypalmitoyl-[acyl-carrier protein] -> H2O + trans-Hexadec-2-enoyl-[acyl-carrier protein]  (cytosol)
   MetaNetX MNXR68172

12. enoyl-[acyl-carrier-protein] reductase (NADH) (n-C16:0), EC 1.3.1.9
   H+ + NADH + trans-Hexadec-2-enoyl-[acyl-carrier protein] -> NAD+ + Palmitoyl-ACP (n-C16:0ACP)  (cytosol)
   Genes: ERR1022297.contigs.RAST.CDS.3561
   MetaNetX MNXR74372

13. 3-oxoacyl-[acyl-carrier-protein] synthase (n-C18:0), EC 2.3.1.41
   H+ + Malonyl-[acyl-carrier protein] + Palmitoyl-ACP (n-C16:0ACP) -> 3-Oxooctadecanoyl-[acyl-carrier protein] + acyl carrier protein + CO2  (cytosol)
   Genes: (ERR1022297.contigs.RAST.CDS.6087 or ERR1022297.contigs.RAST.CDS.2540) and (ERR1022297.contigs.RAST.CDS.736 or ERR1022297.contigs.RAST.CDS.3533 or ERR1022297.contigs.RAST.CDS.6091 or ERR1022297.contigs.RAST.CDS.6513)
   MetaNetX MNXR79893

14. 3-oxoacyl-[acyl-carrier-protein] reductase (n-C18:0), EC 1.1.1.100
   3-Oxooctadecanoyl-[acyl-carrier protein] + H+ + NADPH <-> (R)-3-Hydroxyoctadecanoyl-[acyl-carrier protein] + NADP+  (cytosol)
   Genes: ERR1022297.contigs.RAST.CDS.5982 or ERR1022297.contigs.RAST.CDS.6089 or ERR1022297.contigs.RAST.CDS.975
   MetaNetX MNXR27735

15. 3-hydroxyacyl-[acyl-carrier-protein] dehydratase (n-C18:0), EC 4.2.1.59
   (R)-3-Hydroxyoctadecanoyl-[acyl-carrier protein] -> H2O + trans-octadec-2-enoyl-[acyl-carrier protein]  (cytosol)
   MetaNetX MNXR27736

16. enoyl-[acyl-carrier-protein] reductase (NADH) (n-C18:0), EC 1.3.1.9
   H+ + NADH + trans-octadec-2-enoyl-[acyl-carrier protein] -> NAD+ + Octadecanoyl-ACP (n-C18:0ACP)  (cytosol)
   Genes: ERR1022297.contigs.RAST.CDS.3561
   MetaNetX MNXR27738

17. 3-oxoacyl-[acyl-carrier-protein] synthase (n-C10:0), EC 2.3.1.41
   H+ + Malonyl-[acyl-carrier protein] + Octanoyl-ACP (n-C8:0ACP) -> 3-Oxodecanoyl-[acyl-carrier protein] + acyl carrier protein + CO2  (cytosol)
   Genes: (ERR1022297.contigs.RAST.CDS.2540 or ERR1022297.contigs.RAST.CDS.6087) and (ERR1022297.contigs.RAST.CDS.736 or ERR1022297.contigs.RAST.CDS.6091 or ERR1022297.contigs.RAST.CDS.3533 or ERR1022297.contigs.RAST.CDS.6513)
   MetaNetX MNXR81380

18. 3-oxoacyl-[acyl-carrier-protein] reductase (n-C10:0), EC 1.1.1.100
   3-Oxodecanoyl-[acyl-carrier protein] + H+ + NADPH <-> (R)-3-Hydroxydecanoyl-[acyl-carrier protein] + NADP+  (cytosol)
   Genes: ERR1022297.contigs.RAST.CDS.975 or ERR1022297.contigs.RAST.CDS.5982 or ERR1022297.contigs.RAST.CDS.6089
   MetaNetX MNXR68183

19. 3-hydroxyacyl-[acyl-carrier-protein] dehydratase (n-C10:0), EC 4.2.1.59
   (R)-3-Hydroxydecanoyl-[acyl-carrier protein] -> H2O + trans-Dec-2-enoyl-[acyl-carrier protein]  (cytosol)
   MetaNetX MNXR68167

20. enoyl-[acyl-carrier-protein] reductase (NADH) (n-C10:0), EC 1.3.1.9
   H+ + NADH + trans-Dec-2-enoyl-[acyl-carrier protein] -> Decanoyl-ACP (n-C10:0ACP) + NAD+  (cytosol)
   Genes: ERR1022297.contigs.RAST.CDS.3561
   MetaNetX MNXR68768

21. 3-oxoacyl-[acyl-carrier-protein] synthase (n-C12:0), EC 2.3.1.41
   Decanoyl-ACP (n-C10:0ACP) + H+ + Malonyl-[acyl-carrier protein] -> 3-Oxododecanoyl-[acyl-carrier protein] + acyl carrier protein + CO2  (cytosol)
   Genes: (ERR1022297.contigs.RAST.CDS.736 or ERR1022297.contigs.RAST.CDS.3533 or ERR1022297.contigs.RAST.CDS.6091 or ERR1022297.contigs.RAST.CDS.6513) and (ERR1022297.contigs.RAST.CDS.2540 or ERR1022297.contigs.RAST.CDS.6087)
   MetaNetX MNXR81381

22. 3-oxoacyl-[acyl-carrier-protein] reductase (n-C12:0), EC 1.1.1.100
   3-Oxododecanoyl-[acyl-carrier protein] + H+ + NADPH <-> (R)-3-Hydroxydodecanoyl-[acyl-carrier protein] + NADP+  (cytosol)
   Genes: ERR1022297.contigs.RAST.CDS.5982 or ERR1022297.contigs.RAST.CDS.6089 or ERR1022297.contigs.RAST.CDS.975
   MetaNetX MNXR68184

23. 3-hydroxyacyl-[acyl-carrier-protein] dehydratase (n-C12:0), EC 4.2.1.59
   (R)-3-Hydroxydodecanoyl-[acyl-carrier protein] -> H2O + trans-Dodec-2-enoyl-[acyl-carrier protein]  (cytosol)
   MetaNetX MNXR68168

24. enoyl-[acyl-carrier-protein] reductase (NADH) (n-C12:0), EC 1.3.1.9
   H+ + NADH + trans-Dodec-2-enoyl-[acyl-carrier protein] -> Dodecanoyl-ACP (n-C12:0ACP) + NAD+  (cytosol)
   Genes: ERR1022297.contigs.RAST.CDS.3561
   MetaNetX MNXR68770

25. 10-methyl-dodecanoyl-ACPmalonyl-[acyl-carrier-protein] C-acyltransferase (decarboxylating), EC 2.3.1.41
   10-methyl-dodecanoyl-ACP + H+ + Malonyl-[acyl-carrier protein] -> 12-methyl-3-oxo-tetra-decanoyl-ACP + acyl carrier protein + CO2  (cytosol)
   Genes: (ERR1022297.contigs.RAST.CDS.6091 or ERR1022297.contigs.RAST.CDS.3533 or ERR1022297.contigs.RAST.CDS.6513 or ERR1022297.contigs.RAST.CDS.736) and (ERR1022297.contigs.RAST.CDS.6087 or ERR1022297.contigs.RAST.CDS.2540)
   MetaNetX MNXR47558

26. 12-methyl-3-oxo-tetra-decanoyl-ACPNADP+ oxidoreductase, EC 1.1.1.100
   12-methyl-3-oxo-tetra-decanoyl-ACP + H+ + NADPH <-> 12-methyl-3-hydroxy-tetra-decanoyl-ACP + NADP+  (cytosol)
   Genes: ERR1022297.contigs.RAST.CDS.5982 or ERR1022297.contigs.RAST.CDS.6089 or ERR1022297.contigs.RAST.CDS.975
   MetaNetX MNXR27650

27. 12-methyl-3-hydroxy-tetra-decanoyl-ACP hydro-lyase, EC 4.2.1.59
   12-methyl-3-hydroxy-tetra-decanoyl-ACP -> 12-methyl-trans-tetra-dec-2-enoyl-ACP + H2O  (cytosol)
   MetaNetX MNXR27651

28. 12-methyl-trans-tetra-dec-2-enoyl-ACPNAD+ oxidoreductase (A-specific), EC 1.3.1.9
   12-methyl-trans-tetra-dec-2-enoyl-ACP + H+ + NADH -> 12-methyl-tetra-decanoyl-ACP + NAD+  (cytosol)
   Genes: ERR1022297.contigs.RAST.CDS.3561
   MetaNetX MNXR27711

29. 12-methyl-tetra-decanoyl-ACPmalonyl-[acyl-carrier-protein] C-acyltransferase (decarboxylating), EC 2.3.1.41
   12-methyl-tetra-decanoyl-ACP + H+ + Malonyl-[acyl-carrier protein] -> 14-methyl-3-oxo-hexa-decanoyl-ACP + acyl carrier protein + CO2  (cytosol)
   Genes: (ERR1022297.contigs.RAST.CDS.6087 or ERR1022297.contigs.RAST.CDS.2540) and (ERR1022297.contigs.RAST.CDS.6513 or ERR1022297.contigs.RAST.CDS.6091 or ERR1022297.contigs.RAST.CDS.3533 or ERR1022297.contigs.RAST.CDS.736)
   MetaNetX MNXR47559

30. 14-methyl-3-oxo-hexa-decanoyl-ACPNADP+ oxidoreductase, EC 1.1.1.100
   14-methyl-3-oxo-hexa-decanoyl-ACP + H+ + NADPH <-> 14-methyl-3-hydroxy-hexa-decanoyl-ACP + NADP+  (cytosol)
   Genes: ERR1022297.contigs.RAST.CDS.5982 or ERR1022297.contigs.RAST.CDS.6089 or ERR1022297.contigs.RAST.CDS.975
   MetaNetX MNXR27654

31. 14-methyl-3-hydroxy-hexa-decanoyl-ACP hydro-lyase, EC 4.2.1.59
   14-methyl-3-hydroxy-hexa-decanoyl-ACP -> 14-methyl-trans-hexa-dec-2-enoyl-ACP + H2O  (cytosol)
   MetaNetX MNXR27655

32. 14-methyl-trans-hexa-dec-2-enoyl-ACPNAD+ oxidoreductase (A-specific), EC 1.3.1.9
   14-methyl-trans-hexa-dec-2-enoyl-ACP + H+ + NADH -> 14-methyl-hexa-decanoyl-ACP + NAD+  (cytosol)
   Genes: ERR1022297.contigs.RAST.CDS.3561
   MetaNetX MNXR27712

33. 11-methyl-dodecanoyl-ACPmalonyl-[acyl-carrier-protein] C-acyltransferase (decarboxylating), EC 2.3.1.41
   11-methyl-dodecanoyl-ACP + H+ + Malonyl-[acyl-carrier protein] -> 13-methyl-3-oxo-tetra-decanoyl-ACP + acyl carrier protein + CO2  (cytosol)
   Genes: (ERR1022297.contigs.RAST.CDS.6087 or ERR1022297.contigs.RAST.CDS.2540) and (ERR1022297.contigs.RAST.CDS.3533 or ERR1022297.contigs.RAST.CDS.6091 or ERR1022297.contigs.RAST.CDS.6513 or ERR1022297.contigs.RAST.CDS.736)
   MetaNetX MNXR47565

34. 13-methyl-3-oxo-tetra-decanoyl-ACPNADP+ oxidoreductase, EC 1.1.1.100
   13-methyl-3-oxo-tetra-decanoyl-ACP + H+ + NADPH <-> 13-methyl-3-hydroxy-tetra-decanoyl-ACP + NADP+  (cytosol)
   Genes: ERR1022297.contigs.RAST.CDS.975 or ERR1022297.contigs.RAST.CDS.6089 or ERR1022297.contigs.RAST.CDS.5982
   MetaNetX MNXR27675

35. 13-methyl-3-hydroxy-tetra-decanoyl-ACP hydro-lyase, EC 4.2.1.59
   13-methyl-3-hydroxy-tetra-decanoyl-ACP -> 13-methyl-trans-tetra-dec-2-enoyl-ACP + H2O  (cytosol)
   MetaNetX MNXR27676

36. 13-methyl-trans-tetra-dec-2-enoyl-ACPNAD+ oxidoreductase (A-specific), EC 1.3.1.9
   13-methyl-trans-tetra-dec-2-enoyl-ACP + H+ + NADH -> 13-methyl-tetra-decanoyl-ACP + NAD+  (cytosol)
   Genes: ERR1022297.contigs.RAST.CDS.3561
   MetaNetX MNXR27717

37. 13-methyl-tetra-decanoyl-ACPmalonyl-[acyl-carrier-protein] C-acyltransferase (decarboxylating), EC 2.3.1.41
   13-methyl-tetra-decanoyl-ACP + H+ + Malonyl-[acyl-carrier protein] -> 15-methyl-3-oxo-hexa-decanoyl-ACP + acyl carrier protein + CO2  (cytosol)
   Genes: (ERR1022297.contigs.RAST.CDS.2540 or ERR1022297.contigs.RAST.CDS.6087) and (ERR1022297.contigs.RAST.CDS.736 or ERR1022297.contigs.RAST.CDS.6513 or ERR1022297.contigs.RAST.CDS.6091 or ERR1022297.contigs.RAST.CDS.3533)
   MetaNetX MNXR47566

38. 15-methyl-3-oxo-hexa-decanoyl-ACPNADP+ oxidoreductase, EC 1.1.1.100
   15-methyl-3-oxo-hexa-decanoyl-ACP + H+ + NADPH <-> 15-methyl-3-hydroxy-hexa-decanoyl-ACP + NADP+  (cytosol)
   Genes: ERR1022297.contigs.RAST.CDS.975 or ERR1022297.contigs.RAST.CDS.6089 or ERR1022297.contigs.RAST.CDS.5982
   MetaNetX MNXR27679

39. 15-methyl-3-hydroxy-hexa-decanoyl-ACP hydro-lyase, EC 4.2.1.59
   15-methyl-3-hydroxy-hexa-decanoyl-ACP -> 15-methyl-trans-hexa-dec-2-enoyl-ACP + H2O  (cytosol)
   MetaNetX MNXR27680

40. 15-methyl-trans-hexa-dec-2-enoyl-ACPNAD+ oxidoreductase (A-specific), EC 1.3.1.9
   15-methyl-trans-hexa-dec-2-enoyl-ACP + H+ + NADH -> 15-methyl-hexa-decanoyl-ACP + NAD+  (cytosol)
   Genes: ERR1022297.contigs.RAST.CDS.3561
   MetaNetX MNXR27718

41. 12-methyl-tridecanoyl-ACPmalonyl-[acyl-carrier-protein] C-acyltransferase (decarboxylating), EC 2.3.1.41
   12-methyl-tridecanoyl-ACP + H+ + Malonyl-[acyl-carrier protein] -> 14-methyl-3-oxo-pentadecanoyl-ACP + acyl carrier protein + CO2  (cytosol)
   Genes: (ERR1022297.contigs.RAST.CDS.3533 or ERR1022297.contigs.RAST.CDS.6091 or ERR1022297.contigs.RAST.CDS.6513 or ERR1022297.contigs.RAST.CDS.736) and (ERR1022297.contigs.RAST.CDS.6087 or ERR1022297.contigs.RAST.CDS.2540)
   MetaNetX MNXR47573

42. 14-methyl-3-oxo-pentadecanoyl-ACPNADP+ oxidoreductase, EC 1.1.1.100
   14-methyl-3-oxo-pentadecanoyl-ACP + H+ + NADPH <-> 14-methyl-3-hydroxy-pentadecanoyl-ACP + NADP+  (cytosol)
   Genes: ERR1022297.contigs.RAST.CDS.6089 or ERR1022297.contigs.RAST.CDS.5982 or ERR1022297.contigs.RAST.CDS.975
   MetaNetX MNXR27704

43. 2-methylpropionyl-ACPmalonyl-[acyl-carrier-protein] C-acyltransferase (decarboxylating), EC 2.3.1.41
   2-methylpropionyl-ACP,isobutyryl-ACP + H+ + Malonyl-[acyl-carrier protein] -> 4-methyl-3-oxo-pentanoyl-ACP + acyl carrier protein + CO2  (cytosol)
   Genes: (ERR1022297.contigs.RAST.CDS.736 or ERR1022297.contigs.RAST.CDS.6091 or ERR1022297.contigs.RAST.CDS.3533 or ERR1022297.contigs.RAST.CDS.6513) and (ERR1022297.contigs.RAST.CDS.6087 or ERR1022297.contigs.RAST.CDS.2540)
   MetaNetX MNXR47568

44. 4-methyl-3-oxo-pentanoyl-ACPNADP+ oxidoreductase, EC 1.1.1.100
   4-methyl-3-oxo-pentanoyl-ACP + H+ + NADPH <-> 4-methyl-3-hydroxy-pentanoyl-ACP + NADP+  (cytosol)
   Genes: ERR1022297.contigs.RAST.CDS.6089 or ERR1022297.contigs.RAST.CDS.5982 or ERR1022297.contigs.RAST.CDS.975
   MetaNetX MNXR27684

45. 3-methylbutanoyl-ACPmalonyl-[acyl-carrier-protein] C-acyltransferase (decarboxylating), EC 2.3.1.41
   3-methylbutanoyl-ACP,isovaleryl-ACP + H+ + Malonyl-[acyl-carrier protein] -> 5-methyl-3-oxo-hexanoyl-ACP + acyl carrier protein + CO2  (cytosol)
   Genes: (ERR1022297.contigs.RAST.CDS.2540 or ERR1022297.contigs.RAST.CDS.6087) and (ERR1022297.contigs.RAST.CDS.6513 or ERR1022297.contigs.RAST.CDS.3533 or ERR1022297.contigs.RAST.CDS.6091 or ERR1022297.contigs.RAST.CDS.736)
   MetaNetX MNXR47561

46. 5-methyl-3-oxo-hexanoyl-ACPNADP+ oxidoreductase, EC 1.1.1.100
   5-methyl-3-oxo-hexanoyl-ACP + H+ + NADPH <-> 5-methyl-3-hydroxy-hexanoyl-ACP + NADP+  (cytosol)
   Genes: ERR1022297.contigs.RAST.CDS.5982 or ERR1022297.contigs.RAST.CDS.6089 or ERR1022297.contigs.RAST.CDS.975
   MetaNetX MNXR27659

47. 5-methyl-3-hydroxy-hexanoyl-ACP hydro-lyase, EC 4.2.1.59
   5-methyl-3-hydroxy-hexanoyl-ACP -> 5-methyl-trans-hex-2-enoyl-ACP + H2O  (cytosol)
   MetaNetX MNXR27660

48. 5-methyl-trans-hex-2-enoyl-ACPNAD+ oxidoreductase (A-specific), EC 1.3.1.9
   5-methyl-trans-hex-2-enoyl-ACP + H+ + NADH -> 5-methyl-hexanoyl-ACP + NAD+  (cytosol)
   Genes: ERR1022297.contigs.RAST.CDS.3561
   MetaNetX MNXR27713

49. 5-methyl-hexanoyl-ACPmalonyl-[acyl-carrier-protein] C-acyltransferase (decarboxylating), EC 2.3.1.41
   5-methyl-hexanoyl-ACP + H+ + Malonyl-[acyl-carrier protein] -> 7-methyl-3-oxo-octanoyl-ACP + acyl carrier protein + CO2  (cytosol)
   Genes: (ERR1022297.contigs.RAST.CDS.736 or ERR1022297.contigs.RAST.CDS.3533 or ERR1022297.contigs.RAST.CDS.6091 or ERR1022297.contigs.RAST.CDS.6513) and (ERR1022297.contigs.RAST.CDS.6087 or ERR1022297.contigs.RAST.CDS.2540)
   MetaNetX MNXR47562

50. 7-methyl-3-oxo-octanoyl-ACPNADP+ oxidoreductase, EC 1.1.1.100
   7-methyl-3-oxo-octanoyl-ACP + H+ + NADPH <-> 7-methyl-3-hydroxy-octanoyl-ACP + NADP+  (cytosol)
   Genes: ERR1022297.contigs.RAST.CDS.6089 or ERR1022297.contigs.RAST.CDS.5982 or ERR1022297.contigs.RAST.CDS.975
   MetaNetX MNXR27663

51. 7-methyl-3-hydroxy-octanoyl-ACP hydro-lyase, EC 4.2.1.59
   7-methyl-3-hydroxy-octanoyl-ACP -> 7-methyl-trans-oct-2-enoyl-ACP + H2O  (cytosol)
   MetaNetX MNXR27664

52. 7-methyl-trans-oct-2-enoyl-ACPNAD+ oxidoreductase (A-specific), EC 1.3.1.9
   7-methyl-trans-oct-2-enoyl-ACP + H+ + NADH -> 7-methyl-octanoyl-ACP + NAD+  (cytosol)
   Genes: ERR1022297.contigs.RAST.CDS.3561
   MetaNetX MNXR27714

53. 7-methyl-octanoyl-ACPmalonyl-[acyl-carrier-protein] C-acyltransferase (decarboxylating), EC 2.3.1.41
   7-methyl-octanoyl-ACP + H+ + Malonyl-[acyl-carrier protein] -> 9-methyl-3-oxo-decanoyl-ACP + acyl carrier protein + CO2  (cytosol)
   Genes: (ERR1022297.contigs.RAST.CDS.6087 or ERR1022297.contigs.RAST.CDS.2540) and (ERR1022297.contigs.RAST.CDS.736 or ERR1022297.contigs.RAST.CDS.6513 or ERR1022297.contigs.RAST.CDS.6091 or ERR1022297.contigs.RAST.CDS.3533)
   MetaNetX MNXR47563

54. 9-methyl-3-oxo-decanoyl-ACPNADP+ oxidoreductase, EC 1.1.1.100
   9-methyl-3-oxo-decanoyl-ACP + H+ + NADPH <-> 9-methyl-3-hydroxy-decanoyl-ACP + NADP+  (cytosol)
   Genes: ERR1022297.contigs.RAST.CDS.975 or ERR1022297.contigs.RAST.CDS.5982 or ERR1022297.contigs.RAST.CDS.6089
   MetaNetX MNXR27667

55. 9-methyl-3-hydroxy-decanoyl-ACP hydro-lyase, EC 4.2.1.59
   9-methyl-3-hydroxy-decanoyl-ACP -> 9-methyl-trans-dec-2-enoyl-ACP + H2O  (cytosol)
   MetaNetX MNXR27668

56. 9-methyl-trans-dec-2-enoyl-ACPNAD+ oxidoreductase (A-specific), EC 1.3.1.9
   9-methyl-trans-dec-2-enoyl-ACP + H+ + NADH -> 9-methyl-decanoyl-ACP + NAD+  (cytosol)
   Genes: ERR1022297.contigs.RAST.CDS.3561
   MetaNetX MNXR27715

57. 9-methyl-decanoyl-ACPmalonyl-[acyl-carrier-protein] C-acyltransferase (decarboxylating), EC 2.3.1.41
   9-methyl-decanoyl-ACP + H+ + Malonyl-[acyl-carrier protein] -> 11-methyl-3-oxo-dodecanoyl-ACP + acyl carrier protein + CO2  (cytosol)
   Genes: (ERR1022297.contigs.RAST.CDS.6513 or ERR1022297.contigs.RAST.CDS.6091 or ERR1022297.contigs.RAST.CDS.3533 or ERR1022297.contigs.RAST.CDS.736) and (ERR1022297.contigs.RAST.CDS.2540 or ERR1022297.contigs.RAST.CDS.6087)
   MetaNetX MNXR47564

58. 11-methyl-3-oxo-dodecanoyl-ACPNADP+ oxidoreductase, EC 1.1.1.100
   11-methyl-3-oxo-dodecanoyl-ACP + H+ + NADPH <-> 11-methyl-3-hydroxy-dodecanoyl-ACP + NADP+  (cytosol)
   Genes: ERR1022297.contigs.RAST.CDS.6089 or ERR1022297.contigs.RAST.CDS.5982 or ERR1022297.contigs.RAST.CDS.975
   MetaNetX MNXR27671

59. 11-methyl-3-hydroxy-dodecanoyl-ACP hydro-lyase, EC 4.2.1.59
   11-methyl-3-hydroxy-dodecanoyl-ACP -> 11-methyl-trans-dodec-2-enoyl-ACP + H2O  (cytosol)
   MetaNetX MNXR27672

60. 11-methyl-trans-dodec-2-enoyl-ACPNAD+ oxidoreductase (A-specific), EC 1.3.1.9
   11-methyl-trans-dodec-2-enoyl-ACP + H+ + NADH -> 11-methyl-dodecanoyl-ACP + NAD+  (cytosol)
   Genes: ERR1022297.contigs.RAST.CDS.3561
   MetaNetX MNXR27716

61. 4-methyl-3-oxo-hexanoyl-ACPmalonyl-[acyl-carrier-protein] C-acyltransferase (decarboxylating), EC 2.3.1.41
   2-methylbutanoyl-ACP,2-methylbutyryl-ACP + H+ + Malonyl-[acyl-carrier protein] -> 4-methyl-3-oxo-hexanoyl-ACP + acyl carrier protein + CO2  (cytosol)
   Genes: (ERR1022297.contigs.RAST.CDS.3533 or ERR1022297.contigs.RAST.CDS.6091 or ERR1022297.contigs.RAST.CDS.6513 or ERR1022297.contigs.RAST.CDS.736) and (ERR1022297.contigs.RAST.CDS.6087 or ERR1022297.contigs.RAST.CDS.2540)
   MetaNetX MNXR47554

62. 4-methyl-3-oxo-hexanoyl-ACPNADP+ oxidoreductase, EC 1.1.1.100
   4-methyl-3-oxo-hexanoyl-ACP + H+ + NADPH <-> 4-methyl-3-hydroxy-hexanoyl-ACP + NADP+  (cytosol)
   Genes: ERR1022297.contigs.RAST.CDS.975 or ERR1022297.contigs.RAST.CDS.5982 or ERR1022297.contigs.RAST.CDS.6089
   MetaNetX MNXR27634

63. 4-methyl-3-hydroxy-hexanoyl-ACP hydro-lyase, EC 4.2.1.59
   4-methyl-3-hydroxy-hexanoyl-ACP -> 4-methyl-trans-hex-2-enoyl-ACP + H2O  (cytosol)
   MetaNetX MNXR27635

64. 4-methyl-trans-hex-2-enoyl-ACPNAD+ oxidoreductase (A-specific), EC 1.3.1.9
   4-methyl-trans-hex-2-enoyl-ACP + H+ + NADH -> 4-methyl-hexanoyl-ACP + NAD+  (cytosol)
   Genes: ERR1022297.contigs.RAST.CDS.3561
   MetaNetX MNXR27707

65. 4-methyl-hexanoyl-ACPmalonyl-[acyl-carrier-protein] C-acyltransferase (decarboxylating), EC 2.3.1.41
   4-methyl-hexanoyl-ACP + H+ + Malonyl-[acyl-carrier protein] -> 6-methyl-3-oxo-octanoyl-ACP + acyl carrier protein + CO2  (cytosol)
   Genes: (ERR1022297.contigs.RAST.CDS.2540 or ERR1022297.contigs.RAST.CDS.6087) and (ERR1022297.contigs.RAST.CDS.736 or ERR1022297.contigs.RAST.CDS.6513 or ERR1022297.contigs.RAST.CDS.6091 or ERR1022297.contigs.RAST.CDS.3533)
   MetaNetX MNXR47555

66. 6-methyl-3-oxo-octanoyl-ACPNADP+ oxidoreductase, EC 1.1.1.100
   6-methyl-3-oxo-octanoyl-ACP + H+ + NADPH <-> 6-methyl-3-hydroxy-octanoyl-ACP + NADP+  (cytosol)
   Genes: ERR1022297.contigs.RAST.CDS.6089 or ERR1022297.contigs.RAST.CDS.5982 or ERR1022297.contigs.RAST.CDS.975
   MetaNetX MNXR27638

67. 6-methyl-3-hydroxy-octanoyl-ACP hydro-lyase, EC 4.2.1.59
   6-methyl-3-hydroxy-octanoyl-ACP -> 6-methyl-trans-oct-2-enoyl-ACP + H2O  (cytosol)
   MetaNetX MNXR27639

68. 6-methyl-trans-oct-2-enoyl-ACPNAD+ oxidoreductase (A-specific), EC 1.3.1.9
   6-methyl-trans-oct-2-enoyl-ACP + H+ + NADH -> 6-methyl-octanoyl-ACP + NAD+  (cytosol)
   Genes: ERR1022297.contigs.RAST.CDS.3561
   MetaNetX MNXR27708

69. 6-methyl-octanoyl-ACPmalonyl-[acyl-carrier-protein] C-acyltransferase (decarboxylating), EC 2.3.1.41
   6-methyl-octanoyl-ACP + H+ + Malonyl-[acyl-carrier protein] -> 8-methyl-3-oxo-decanoyl-ACP + acyl carrier protein + CO2  (cytosol)
   Genes: (ERR1022297.contigs.RAST.CDS.2540 or ERR1022297.contigs.RAST.CDS.6087) and (ERR1022297.contigs.RAST.CDS.6513 or ERR1022297.contigs.RAST.CDS.6091 or ERR1022297.contigs.RAST.CDS.3533 or ERR1022297.contigs.RAST.CDS.736)
   MetaNetX MNXR47556

70. 8-methyl-3-oxo-decanoyl-ACPNADP+ oxidoreductase, EC 1.1.1.100
   8-methyl-3-oxo-decanoyl-ACP + H+ + NADPH <-> 8-methyl-3-hydroxy-decanoyl-ACP + NADP+  (cytosol)
   Genes: ERR1022297.contigs.RAST.CDS.5982 or ERR1022297.contigs.RAST.CDS.6089 or ERR1022297.contigs.RAST.CDS.975
   MetaNetX MNXR27642

71. 8-methyl-3-hydroxy-decanoyl-ACP hydro-lyase, EC 4.2.1.59
   8-methyl-3-hydroxy-decanoyl-ACP -> 8-methyl-trans-dec-2-enoyl-ACP + H2O  (cytosol)
   MetaNetX MNXR27643

72. 8-methyl-trans-dec-2-enoyl-ACPNAD+ oxidoreductase (A-specific), EC 1.3.1.9
   8-methyl-trans-dec-2-enoyl-ACP + H+ + NADH -> 8-methyl-decanoyl-ACP + NAD+  (cytosol)
   Genes: ERR1022297.contigs.RAST.CDS.3561
   MetaNetX MNXR27709

73. 8-methyl-decanoyl-ACPmalonyl-[acyl-carrier-protein] C-acyltransferase (decarboxylating), EC 2.3.1.41
   8-methyl-decanoyl-ACP + H+ + Malonyl-[acyl-carrier protein] -> 10-methyl-3-oxo-dodecanoyl-ACP + acyl carrier protein + CO2  (cytosol)
   Genes: (ERR1022297.contigs.RAST.CDS.3533 or ERR1022297.contigs.RAST.CDS.6091 or ERR1022297.contigs.RAST.CDS.6513 or ERR1022297.contigs.RAST.CDS.736) and (ERR1022297.contigs.RAST.CDS.2540 or ERR1022297.contigs.RAST.CDS.6087)
   MetaNetX MNXR47557

74. 10-methyl-3-oxo-dodecanoyl-ACPNADP+ oxidoreductase, EC 1.1.1.100
   10-methyl-3-oxo-dodecanoyl-ACP + H+ + NADPH <-> 10-methyl-3-hydroxy-dodecanoyl-ACP + NADP+  (cytosol)
   Genes: ERR1022297.contigs.RAST.CDS.5982 or ERR1022297.contigs.RAST.CDS.6089 or ERR1022297.contigs.RAST.CDS.975
   MetaNetX MNXR27646

75. 10-methyl-3-hydroxy-dodecanoyl-ACP hydro-lyase, EC 4.2.1.59
   10-methyl-3-hydroxy-dodecanoyl-ACP -> 10-methyl-trans-dodec-2-enoyl-ACP + H2O  (cytosol)
   MetaNetX MNXR27647

76. 10-methyl-trans-dodec-2-enoyl-ACPNAD+ oxidoreductase (A-specific), EC 1.3.1.9
   10-methyl-trans-dodec-2-enoyl-ACP + H+ + NADH -> 10-methyl-dodecanoyl-ACP + NAD+  (cytosol)
   Genes: ERR1022297.contigs.RAST.CDS.3561
   MetaNetX MNXR27710

77. 4-methyl-pentanoyl-ACPmalonyl-[acyl-carrier-protein] C-acyltransferase (decarboxylating), EC 2.3.1.41
   4-methyl-pentanoyl-ACP + H+ + Malonyl-[acyl-carrier protein] -> 6-methyl-3-oxo-heptanoyl-ACP + acyl carrier protein + CO2  (cytosol)
   Genes: (ERR1022297.contigs.RAST.CDS.2540 or ERR1022297.contigs.RAST.CDS.6087) and (ERR1022297.contigs.RAST.CDS.6091 or ERR1022297.contigs.RAST.CDS.3533 or ERR1022297.contigs.RAST.CDS.6513 or ERR1022297.contigs.RAST.CDS.736)
   MetaNetX MNXR47569

78. 6-methyl-3-oxo-heptanoyl-ACPNADP+ oxidoreductase, EC 1.1.1.100
   6-methyl-3-oxo-heptanoyl-ACP + H+ + NADPH <-> 6-methyl-3-hydroxy-heptanoyl-ACP + NADP+  (cytosol)
   Genes: ERR1022297.contigs.RAST.CDS.975 or ERR1022297.contigs.RAST.CDS.5982 or ERR1022297.contigs.RAST.CDS.6089
   MetaNetX MNXR27688

79. 3-oxoacyl-[acyl-carrier-protein] synthase (n-C6:0), EC 2.3.1.41
   Butyryl-ACP (n-C4:0ACP) + H+ + Malonyl-[acyl-carrier protein] -> 3-Oxohexanoyl-[acyl-carrier protein] + acyl carrier protein + CO2  (cytosol)
   Genes: (ERR1022297.contigs.RAST.CDS.736 or ERR1022297.contigs.RAST.CDS.3533 or ERR1022297.contigs.RAST.CDS.6091 or ERR1022297.contigs.RAST.CDS.6513) and (ERR1022297.contigs.RAST.CDS.6087 or ERR1022297.contigs.RAST.CDS.2540)
   MetaNetX MNXR81385

80. 3-oxoacyl-[acyl-carrier-protein] reductase (n-C6:0), EC 1.1.1.100
   3-Oxohexanoyl-[acyl-carrier protein] + H+ + NADPH <-> (R)-3-Hydroxyhexanoyl-[acyl-carrier protein] + NADP+  (cytosol)
   Genes: ERR1022297.contigs.RAST.CDS.975 or ERR1022297.contigs.RAST.CDS.5982 or ERR1022297.contigs.RAST.CDS.6089
   MetaNetX MNXR68190

81. 3-hydroxyacyl-[acyl-carrier-protein] dehydratase (n-C6:0), EC 4.2.1.59
   (R)-3-Hydroxyhexanoyl-[acyl-carrier protein] -> H2O + trans-Hex-2-enoyl-[acyl-carrier protein]  (cytosol)
   MetaNetX MNXR68177

82. enoyl-[acyl-carrier-protein] reductase (NADH) (n-C6:0), EC 1.3.1.9
   H+ + NADH + trans-Hex-2-enoyl-[acyl-carrier protein] -> Hexanoyl-ACP (n-C6:0ACP) + NAD+  (cytosol)
   Genes: ERR1022297.contigs.RAST.CDS.3561
   MetaNetX MNXR68780

83. 3-oxoacyl-[acyl-carrier-protein] synthase (n-C8:0), EC 2.3.1.41
   H+ + Hexanoyl-ACP (n-C6:0ACP) + Malonyl-[acyl-carrier protein] -> 3-Oxooctanoyl-[acyl-carrier protein] + acyl carrier protein + CO2  (cytosol)
   Genes: (ERR1022297.contigs.RAST.CDS.6087 or ERR1022297.contigs.RAST.CDS.2540) and (ERR1022297.contigs.RAST.CDS.6091 or ERR1022297.contigs.RAST.CDS.3533 or ERR1022297.contigs.RAST.CDS.6513 or ERR1022297.contigs.RAST.CDS.736)
   MetaNetX MNXR81386

84. 3-oxoacyl-[acyl-carrier-protein] reductase (n-C8:0), EC 1.1.1.100
   3-Oxooctanoyl-[acyl-carrier protein] + H+ + NADPH <-> (R)-3-Hydroxyoctanoyl-[acyl-carrier protein] + NADP+  (cytosol)
   Genes: ERR1022297.contigs.RAST.CDS.975 or ERR1022297.contigs.RAST.CDS.5982 or ERR1022297.contigs.RAST.CDS.6089
   MetaNetX MNXR68191

85. 3-hydroxyacyl-[acyl-carrier-protein] dehydratase (n-C8:0), EC 4.2.1.59
   (R)-3-Hydroxyoctanoyl-[acyl-carrier protein] -> H2O + trans-Oct-2-enoyl-[acyl-carrier protein]  (cytosol)
   MetaNetX MNXR68178

86. enoyl-[acyl-carrier-protein] reductase (NADH) (n-C8:0), EC 1.3.1.9
   H+ + NADH + trans-Oct-2-enoyl-[acyl-carrier protein] -> NAD+ + Octanoyl-ACP (n-C8:0ACP)  (cytosol)
   Genes: ERR1022297.contigs.RAST.CDS.3561
   MetaNetX MNXR68782

87. 6-methyl-heptanoyl-ACPmalonyl-[acyl-carrier-protein] C-acyltransferase (decarboxylating), EC 2.3.1.41
   6-methyl-heptanoyl-ACP + H+ + Malonyl-[acyl-carrier protein] -> 8-methyl-3-oxo-nonanoyl-ACP + acyl carrier protein + CO2  (cytosol)
   Genes: (ERR1022297.contigs.RAST.CDS.6091 or ERR1022297.contigs.RAST.CDS.3533 or ERR1022297.contigs.RAST.CDS.6513 or ERR1022297.contigs.RAST.CDS.736) and (ERR1022297.contigs.RAST.CDS.6087 or ERR1022297.contigs.RAST.CDS.2540)
   MetaNetX MNXR47570

88. 8-methyl-3-oxo-nonanoyl-ACPNADP+ oxidoreductase, EC 1.1.1.100
   8-methyl-3-oxo-nonanoyl-ACP + H+ + NADPH <-> 8-methyl-3-hydroxy-nonanoyl-ACP + NADP+  (cytosol)
   Genes: ERR1022297.contigs.RAST.CDS.975 or ERR1022297.contigs.RAST.CDS.6089 or ERR1022297.contigs.RAST.CDS.5982
   MetaNetX MNXR27692

89. 8-methyl-nonanoyl-ACPmalonyl-[acyl-carrier-protein] C-acyltransferase (decarboxylating), EC 2.3.1.41
   8-methyl-nonanoyl-ACP + H+ + Malonyl-[acyl-carrier protein] -> 10-methyl-3-oxo-undecanoyl-ACP + acyl carrier protein + CO2  (cytosol)
   Genes: (ERR1022297.contigs.RAST.CDS.6087 or ERR1022297.contigs.RAST.CDS.2540) and (ERR1022297.contigs.RAST.CDS.736 or ERR1022297.contigs.RAST.CDS.6513 or ERR1022297.contigs.RAST.CDS.3533 or ERR1022297.contigs.RAST.CDS.6091)
   MetaNetX MNXR47571

90. 10-methyl-3-oxo-undecanoyl-ACPNADP+ oxidoreductase, EC 1.1.1.100
   10-methyl-3-oxo-undecanoyl-ACP + H+ + NADPH <-> 10-methyl-3-hydroxy-undecanoyl-ACP + NADP+  (cytosol)
   Genes: ERR1022297.contigs.RAST.CDS.6089 or ERR1022297.contigs.RAST.CDS.5982 or ERR1022297.contigs.RAST.CDS.975
   MetaNetX MNXR27696

91. beta-ketoacyl-ACP synthase, EC 2.3.1.41
   Acetyl-ACP + H+ + Malonyl-[acyl-carrier protein] -> acyl carrier protein + Acetoacetyl-ACP + CO2  (cytosol)
   Genes: (ERR1022297.contigs.RAST.CDS.6091 or ERR1022297.contigs.RAST.CDS.3533 or ERR1022297.contigs.RAST.CDS.6513 or ERR1022297.contigs.RAST.CDS.736) and (ERR1022297.contigs.RAST.CDS.6087 or ERR1022297.contigs.RAST.CDS.2540)
   MetaNetX MNXR83172

92. 3-oxoacyl-[acyl-carrier-protein] reductase (n-C4:0), EC 1.1.1.100
   Acetoacetyl-ACP + H+ + NADPH <-> (3R)-3-Hydroxyacyl-[acyl-carrier protein] + NADP+  (cytosol)
   Genes: ERR1022297.contigs.RAST.CDS.6089 or ERR1022297.contigs.RAST.CDS.5982 or ERR1022297.contigs.RAST.CDS.975
   MetaNetX MNXR74285

93. 3-hydroxyacyl-[acyl-carrier-protein] dehydratase (n-C4:0), EC 4.2.1.59
   (3R)-3-Hydroxyacyl-[acyl-carrier protein] -> But-2-enoyl-[acyl-carrier protein] + H2O  (cytosol)
   MetaNetX MNXR71008

94. enoyl-[acyl-carrier-protein] reductase (NADH) (n-C4:0), EC 1.3.1.9
   But-2-enoyl-[acyl-carrier protein] + H+ + NADH -> Butyryl-ACP (n-C4:0ACP) + NAD+  (cytosol)
   Genes: ERR1022297.contigs.RAST.CDS.3561

95. 12-methyl-trans-tridec-2-enoyl-ACPNAD+ oxidoreductase (A-specific), EC 1.3.1.9
   12-methyl-trans-tridec-2-enoyl-ACP + H+ + NADH -> 12-methyl-tridecanoyl-ACP + NAD+  (cytosol)
   Genes: ERR1022297.contigs.RAST.CDS.3561
   MetaNetX MNXR27723

96. 14-methyl-trans-pentadec-2-enoyl-ACPNAD+ oxidoreductase (A-specific), EC 1.3.1.9
   14-methyl-trans-pentadec-2-enoyl-ACP + H+ + NADH -> 14-methyl-pentadecanoyl-ACP + NAD+  (cytosol)
   Genes: ERR1022297.contigs.RAST.CDS.3561
   MetaNetX MNXR27724

97. 4-methyl-trans-pent-2-enoyl-ACPNAD+ oxidoreductase (A-specific), EC 1.3.1.9
   4-methyl-trans-pent-2-enoyl-ACP + H+ + NADH -> 4-methyl-pentanoyl-ACP + NAD+  (cytosol)
   Genes: ERR1022297.contigs.RAST.CDS.3561
   MetaNetX MNXR27719

98. 6-methyl-trans-hept-2-enoyl-ACPNAD+ oxidoreductase (A-specific), EC 1.3.1.9
   6-methyl-trans-hept-2-enoyl-ACP + H+ + NADH -> 6-methyl-heptanoyl-ACP + NAD+  (cytosol)
   Genes: ERR1022297.contigs.RAST.CDS.3561
   MetaNetX MNXR27720

99. 8-methyl-trans-non-2-enoyl-ACPNAD+ oxidoreductase (A-specific), EC 1.3.1.9
   8-methyl-trans-non-2-enoyl-ACP + H+ + NADH -> 8-methyl-nonanoyl-ACP + NAD+  (cytosol)
   Genes: ERR1022297.contigs.RAST.CDS.3561
   MetaNetX MNXR27721

100. 3-hydroxyacyl-CoA dehydratase (3-hydroxybutanoyl-CoA), EC 4.2.1.17
   (S)-3-hydroxybutanoyl-CoA(4-) <-> crotonoyl-CoA(4-) + H2O  (cytosol)
   Genes: ERR1022297.contigs.RAST.CDS.1017
   MetaNetX MNXR1863

101. 3-hydroxyacyl-CoA dehydratase (3-hydroxyisobutyryl-CoA), EC 4.2.1.17
   2-Methylprop-2-enoyl-CoA + H2O -> (S)-3-Hydroxyisobutyryl-CoA  (cytosol)
   Genes: ERR1022297.contigs.RAST.CDS.1017
   MetaNetX MNXR32870

102. 3-hydroxyacyl-CoA dehydratase (3-hydroxyoctanoyl-CoA), EC 4.2.1.17
   (S)-3-Hydroxyoctanoyl-CoA <-> H2O + trans-Oct-2-enoyl-CoA  (cytosol)
   Genes: ERR1022297.contigs.RAST.CDS.1017
   MetaNetX MNXR1867

103. 3-hydroxyacyl-CoA dehydratase (3-hydroxydecanoyl-CoA), EC 4.2.1.17
   (S)-3-Hydroxydecanoyl-CoA <-> trans-Dec-2-enoyl-CoA + H2O  (cytosol)
   Genes: ERR1022297.contigs.RAST.CDS.1017
   MetaNetX MNXR1868

104. 3-hydroxyacyl-CoA dehydratase (3-hydroxydodecanoyl-CoA), EC 4.2.1.17
   (S)-3-Hydroxydodecanoyl-CoA <-> trans-Dodec-2-enoyl-CoA + H2O  (cytosol)
   Genes: ERR1022297.contigs.RAST.CDS.1017
   MetaNetX MNXR1869

105. 3-hydroxyacyl-CoA dehydratase (3-hydroxytetradecanoyl-CoA), EC 4.2.1.17
   (S)-3-Hydroxytetradecanoyl-CoA <-> H2O + trans-Tetradec-2-enoyl-CoA  (cytosol)
   Genes: ERR1022297.contigs.RAST.CDS.1017
   MetaNetX MNXR1870

106. 3-hydroxyacyl-CoA dehydratase (3-hydroxyhexadecanoyl-CoA), EC 4.2.1.17
   (S)-3-Hydroxyhexadecanoyl-CoA <-> H2O + trans-Hexadec-2-enoyl-CoA  (cytosol)
   Genes: ERR1022297.contigs.RAST.CDS.1017
   MetaNetX MNXR1871

107. 2-Methylprop-2-enoyl-CoA (2-Methylbut-2-enoyl-CoA), EC 4.2.1.17
   2-methylcrotonoyl-CoA(4-) + H2O <-> (2S,3S)-3-hydroxy-2-methylbutanoyl-CoA(4-)  (cytosol)
   Genes: ERR1022297.contigs.RAST.CDS.1017
   MetaNetX MNXR1873

108. Fatty-Acid- Coenzyme A Ligase (Tetradecanoate), EC 6.2.1.3
   ATP + CoA + tetradecanoate (n-C14:0) -> AMP + Diphosphate + Tetradecanoyl-CoA (n-C14:0CoA)  (cytosol)
   Genes: ERR1022297.contigs.RAST.CDS.926 or ERR1022297.contigs.RAST.CDS.72 or ERR1022297.contigs.RAST.CDS.4848 or ERR1022297.contigs.RAST.CDS.1061 or ERR1022297.contigs.RAST.CDS.6603 or ERR1022297.contigs.RAST.CDS.1560 or ERR1022297.contigs.RAST.CDS.5915

109. C160 Fatty Acid Activation, EC 6.2.1.3
   ATP + CoA + Hexadecanoate (n-C16:0) -> AMP + Palmitoyl-CoA (n-C16:0CoA) + Diphosphate  (cytosol)
   Genes: ERR1022297.contigs.RAST.CDS.926 or ERR1022297.contigs.RAST.CDS.4848 or ERR1022297.contigs.RAST.CDS.1061 or ERR1022297.contigs.RAST.CDS.72 or ERR1022297.contigs.RAST.CDS.6603 or ERR1022297.contigs.RAST.CDS.1560 or ERR1022297.contigs.RAST.CDS.5915

110. Fatty-Acid- Coenzyme A Ligase (Hexadecenoate)
   ATP + CoA + Hexadecenoate (n-C16:1) <-> AMP + Hexadecenoyl-CoA (n-C16:1CoA) + Diphosphate  (cytosol)
   Genes: ERR1022297.contigs.RAST.CDS.6603 or ERR1022297.contigs.RAST.CDS.4848 or ERR1022297.contigs.RAST.CDS.72 or ERR1022297.contigs.RAST.CDS.1061 or ERR1022297.contigs.RAST.CDS.926 or ERR1022297.contigs.RAST.CDS.5915 or ERR1022297.contigs.RAST.CDS.1560
   MetaNetX MNXR99156

111. C180 Fatty Acid Activation, EC 6.2.1.3
   ATP + CoA + octadecanoate (n-C18:0) -> AMP + Diphosphate + Stearoyl-CoA (n-C18:0CoA)  (cytosol)
   Genes: ERR1022297.contigs.RAST.CDS.1560 or ERR1022297.contigs.RAST.CDS.5915 or ERR1022297.contigs.RAST.CDS.926 or ERR1022297.contigs.RAST.CDS.72 or ERR1022297.contigs.RAST.CDS.4848 or ERR1022297.contigs.RAST.CDS.1061 or ERR1022297.contigs.RAST.CDS.6603

112. C181 Fatty Acid Activation, EC 6.2.1.3
   ATP + CoA + octadecenoate (n-C18:1) -> AMP + Octadecenoyl-CoA (n-C18:1CoA) + Diphosphate  (cytosol)
   Genes: ERR1022297.contigs.RAST.CDS.6603 or ERR1022297.contigs.RAST.CDS.4848 or ERR1022297.contigs.RAST.CDS.1061 or ERR1022297.contigs.RAST.CDS.72 or ERR1022297.contigs.RAST.CDS.926 or ERR1022297.contigs.RAST.CDS.5915 or ERR1022297.contigs.RAST.CDS.1560

113. fatty-acid--CoA ligase (ANTEISO15), EC 6.2.1.3
   ATP + CoA + Fatty acid (Anteiso-C15:0) <-> fa4coa,Anteiso-C15:0 CoA Anteisopentadecanoyl-CoA + AMP + Diphosphate  (cytosol)
   Genes: ERR1022297.contigs.RAST.CDS.6603 or ERR1022297.contigs.RAST.CDS.72 or ERR1022297.contigs.RAST.CDS.4848 or ERR1022297.contigs.RAST.CDS.1061 or ERR1022297.contigs.RAST.CDS.926 or ERR1022297.contigs.RAST.CDS.5915 or ERR1022297.contigs.RAST.CDS.1560
   MetaNetX MNXR27602

114. fatty-acid--CoA ligase (ANTEISO17), EC 6.2.1.3
   ATP + CoA + Fatty acid (Anteiso-C17:0) <-> fa12coa,Anteiso-C17:0 CoA Anteisoheptadecanoyl-CoA + AMP + Diphosphate  (cytosol)
   Genes: ERR1022297.contigs.RAST.CDS.5915 or ERR1022297.contigs.RAST.CDS.1560 or ERR1022297.contigs.RAST.CDS.6603 or ERR1022297.contigs.RAST.CDS.72 or ERR1022297.contigs.RAST.CDS.4848 or ERR1022297.contigs.RAST.CDS.1061 or ERR1022297.contigs.RAST.CDS.926
   MetaNetX MNXR27605

115. fatty-acid--CoA ligase (ISO14), EC 6.2.1.3
   ATP + CoA + Fatty acid (Iso-C14:0) <-> AMP + fa1coa,Iso-C14:0 CoA Isotetradecanoyl-CoA + Diphosphate  (cytosol)
   Genes: ERR1022297.contigs.RAST.CDS.1560 or ERR1022297.contigs.RAST.CDS.5915 or ERR1022297.contigs.RAST.CDS.926 or ERR1022297.contigs.RAST.CDS.1061 or ERR1022297.contigs.RAST.CDS.4848 or ERR1022297.contigs.RAST.CDS.72 or ERR1022297.contigs.RAST.CDS.6603
   MetaNetX MNXR27601

116. fatty-acid--CoA ligase (ISO15), EC 6.2.1.3
   ATP + CoA + Fatty acid (Iso-C15:0) <-> AMP + fa3coa,Iso-C15:0 CoA Isopentadecanoyl-CoA + Diphosphate  (cytosol)
   Genes: ERR1022297.contigs.RAST.CDS.926 or ERR1022297.contigs.RAST.CDS.1061 or ERR1022297.contigs.RAST.CDS.4848 or ERR1022297.contigs.RAST.CDS.72 or ERR1022297.contigs.RAST.CDS.6603 or ERR1022297.contigs.RAST.CDS.1560 or ERR1022297.contigs.RAST.CDS.5915
   MetaNetX MNXR27603

117. fatty-acid--CoA ligase (ISO16), EC 6.2.1.3
   ATP + CoA + Fatty acid (iso-C16:0) <-> AMP + fa6coa,Iso-C16:0 CoA Isohexadecanoyl-CoA + Diphosphate  (cytosol)
   Genes: ERR1022297.contigs.RAST.CDS.1560 or ERR1022297.contigs.RAST.CDS.5915 or ERR1022297.contigs.RAST.CDS.926 or ERR1022297.contigs.RAST.CDS.1061 or ERR1022297.contigs.RAST.CDS.4848 or ERR1022297.contigs.RAST.CDS.72 or ERR1022297.contigs.RAST.CDS.6603
   MetaNetX MNXR27604

118. fatty-acid--CoA ligase (ISO17), EC 6.2.1.3
   ATP + CoA + Fatty acid (Iso-C17:0) <-> AMP + fa11coa, Iso-C17:0 CoA Isoheptadecanoyl-CoA + Diphosphate  (cytosol)
   Genes: ERR1022297.contigs.RAST.CDS.5915 or ERR1022297.contigs.RAST.CDS.1560 or ERR1022297.contigs.RAST.CDS.926 or ERR1022297.contigs.RAST.CDS.6603 or ERR1022297.contigs.RAST.CDS.4848 or ERR1022297.contigs.RAST.CDS.72 or ERR1022297.contigs.RAST.CDS.1061
   MetaNetX MNXR27606